Pathway: Ubiquinone and other terpenoid-quinone biosynthesis - Mycobacterium cookii
KEGG pathway mcoo00130
Organism: Mycobacterium cookii (Prokaryotes > Bacteria > Actinomycetota > Mycobacterium)
Derived from the reference map by orthology, which does not show that the pathway is active here.
Class: Metabolism > Metabolism of cofactors and vitamins

Menaquinone biosynthesis, chorismate (+ polyprenyl-PP) => menaquinol (module M00116, partly present):
(1) Chorismate <=> Isochorismate (R01717, EC 5.4.4.2). Catalysed by isochorismate synthase: menF (MCOO_45250).
(2) Isochorismate => 2-Succinyl-5-enolpyruvyl-6-hydroxy-3-cyclohexene-1-carboxylate. Isochorismate + 2-Oxoglutarate <=> 2-Succinyl-5-enolpyruvyl-6-hydroxy-3-cyclohexene-1-carboxylate + CO2 (R08165, EC 2.2.1.9). Catalysed by 2-succinyl-5-enolpyruvyl-6-hydroxy-3-cyclohexene-1-carboxylate synthase: menD (MCOO_40070).
(3) 2-Succinyl-5-enolpyruvyl-6-hydroxy-3-cyclohexene-1-carboxylate => (1R,6R)-6-Hydroxy-2-succinylcyclohexa-2,4-diene-1-carboxylate. Reaction R08166. No gene is listed for this step.
(4) (1R,6R)-6-Hydroxy-2-succinylcyclohexa-2,4-diene-1-carboxylate => 2-Succinylbenzoate. 2-Succinylbenzoate + H2O <=> (1R,6R)-6-Hydroxy-2-succinylcyclohexa-2,4-diene-1-carboxylate (R04031, EC 4.2.1.113). Catalysed by o-succinylbenzoate synthase: menC (MCOO_40020).
(5) 2-Succinylbenzoate => 2-Succinylbenzoyl-CoA. ATP + 2-Succinylbenzoate + CoA <=> AMP + Diphosphate + 2-Succinylbenzoyl-CoA (R04030, EC 6.2.1.26). Catalysed by o-succinylbenzoate---CoA ligase: menE (MCOO_39880).
(6) 2-Succinylbenzoyl-CoA <=> 1,4-Dihydroxy-2-naphthoyl-CoA. 2-Succinylbenzoyl-CoA <=> 1,4-Dihydroxy-2-naphthoyl-CoA + H2O (R07263, EC 4.1.3.36). Catalysed by naphthoate synthase: menB_2 (MCOO_39940).
(7) 1,4-Dihydroxy-2-naphthoyl-CoA => 1,4-Dihydroxy-2-naphthoate. 1,4-Dihydroxy-2-naphthoyl-CoA + H2O <=> 1,4-Dihydroxy-2-naphthoate + CoA (R07262, EC 3.1.2.28). Catalysed by 1,4-dihydroxy-2-naphthoyl-CoA hydrolase: MCOO_09110.
(8) 1,4-Dihydroxy-2-naphthoate + all-trans-Polyprenyl diphosphate => Demethylmenaquinol. all-trans-Polyprenyl diphosphate + 1,4-Dihydroxy-2-naphthoate <=> Demethylmenaquinol + Diphosphate + CO2 (R10757, EC 2.5.1.74). Catalysed by 1,4-dihydroxy-2-naphthoate polyprenyltransferase: MCOO_39090, menA (MCOO_39850).
(9) Demethylmenaquinol => Menaquinol. Demethylmenaquinol + S-Adenosyl-L-methionine <=> Menaquinol + S-Adenosyl-L-homocysteine (R09736, EC 2.1.1.163). Catalysed by demethylmenaquinone methyltransferase / 2-methoxy-6-polyprenyl-1,4-benzoquinol methylase: menG (MCOO_40130).

Further reactions:
* 2-Methoxy-6-all-trans-polyprenyl-1,4-benzoquinol => 5-Methoxy-2-methyl-3-(all-trans-polyprenyl)benzene-1,4-diol. S-Adenosyl-L-methionine + 2-Methoxy-6-all-trans-polyprenyl-1,4-benzoquinol <=> S-Adenosyl-L-homocysteine + 5-Methoxy-2-methyl-3-(all-trans-polyprenyl)benzene-1,4-diol (R09737, EC 2.1.1.201). Catalysed by demethylmenaquinone methyltransferase / 2-methoxy-6-polyprenyl-1,4-benzoquinol methylase: menG.
* Chorismate <=> 4-Hydroxybenzoate. 4-Hydroxybenzoate + Pyruvate <=> Chorismate (R01302, EC 4.1.3.40). Catalysed by chorismate lyase: MCOO_14810.
* Phylloquinone => Phylloquinol. Phylloquinone + NADH + H+ <=> Phylloquinol + NAD+ (R03816, EC 1.6.5.2). Catalysed by NAD(P)H dehydrogenase (quinone): MCOO_34290, MCOO_37730.
* Menaquinone => Menaquinol. Menaquinone + H+ + NADH <=> Menaquinol + NAD+ (R02964, EC 1.6.5.2). Catalysed by NAD(P)H dehydrogenase (quinone): MCOO_34290, MCOO_37730.
* 2-Polyprenyl-6-methoxy-1,4-benzoquinone + S-Adenosyl-L-methionine <=> 2-Polyprenyl-3-methyl-6-methoxy-1,4-benzoquinone + S-Adenosyl-L-homocysteine (R08774). Catalysed by demethylmenaquinone methyltransferase / 2-methoxy-6-polyprenyl-1,4-benzoquinol methylase: menG.
